beta-Alanine metabolism - Streptomyces angustmyceticus
KEGG pathway sanu00410
Organism: Streptomyces angustmyceticus (Prokaryotes > Bacteria > Actinomycetota > Streptomyces)
Projected from a reference pathway through KEGG orthologs, so not all of it need apply to this organism.
Class: Metabolism > Metabolism of other amino acids

Reactions
  Propenoyl-CoA <=> 3-Hydroxypropionyl-CoA. 3-Hydroxypropionyl-CoA <=> Propenoyl-CoA + H2O (R03045, EC 4.2.1.17). Catalysed by enoyl-CoA hydratase: K7396_11135; 3-hydroxyacyl-CoA dehydrogenase / enoyl-CoA hydratase / 3-hydroxybutyryl-CoA epimerase: K7396_06395, K7396_32840.
  3-Oxopropanoate => Acetyl-CoA. 3-Oxopropanoate + CoA + NAD+ <=> Acetyl-CoA + CO2 + NADH + H+ (R00705, EC 1.2.1.18, 1.2.1.27). Catalysed by malonate-semialdehyde dehydrogenase (acetylating) / methylmalonate-semialdehyde dehydrogenase: K7396_23520.
  3-Oxopropanoate => Acetyl-CoA. 3-Oxopropanoate + CoA + NADP+ <=> Acetyl-CoA + CO2 + NADPH + H+ (R00706, EC 1.2.1.18). Catalysed by malonate-semialdehyde dehydrogenase (acetylating) / methylmalonate-semialdehyde dehydrogenase: K7396_23520.
  beta-Alanine <=> 3-Oxopropanoate. beta-Alanine + 2-Oxoglutarate <=> 3-Oxopropanoate + L-Glutamate (R00908, EC 2.6.1.19, 2.6.1.55). Catalysed by 4-aminobutyrate aminotransferase: K7396_07075; 4-aminobutyrate aminotransferase / (S)-3-amino-2-methylpropionate transaminase / 5-aminovalerate transaminase: gabT (K7396_10065); taurine---2-oxoglutarate transaminase: K7396_19090.
  beta-Alanine => Pantothenate. ATP + (R)-Pantoate + beta-Alanine <=> AMP + Diphosphate + Pantothenate (R02473, EC 6.3.2.1). Catalysed by pantoate--beta-alanine ligase: panC (K7396_15770).
  L-Aspartate => beta-Alanine. L-Aspartate <=> beta-Alanine + CO2 (R00489, EC 4.1.1.15). Catalysed by glutamate decarboxylase: K7396_15940.
  5,6-Dihydrouracil <=> 3-Ureidopropionate. 5,6-Dihydrouracil + H2O <=> 3-Ureidopropionate (R02269, EC 3.5.2.2). Catalysed by dihydropyrimidinase: hydA (K7396_07065).
  3-Ureidopropionate <=> beta-Alanine. 3-Ureidopropionate + H2O <=> beta-Alanine + CO2 + Ammonia (R00905, EC 3.5.1.6). Catalysed by beta-ureidopropionase: K7396_07080; beta-ureidopropionase / N-carbamoyl-L-amino-acid hydrolase: K7396_21995.
  3-Aminopropanal => beta-Alanine. 3-Aminopropanal + NAD+ + H2O <=> beta-Alanine + NADH + H+ (R00904, EC 1.2.1.3). Catalysed by aldehyde dehydrogenase (NAD+): K7396_13620, K7396_15955, K7396_25335, K7396_28340.
  4-Aminobutyraldehyde => 4-Aminobutanoate. 4-Aminobutyraldehyde + NAD+ + H2O <=> 4-Aminobutanoate + NADH + H+ (R02549, EC 1.2.1.3). Catalysed by aldehyde dehydrogenase (NAD+): K7396_13620, K7396_15955, K7396_25335, K7396_28340.
  1,3-Diaminopropane => 3-Aminopropanal. 1,3-Diaminopropane + Oxygen + H2O <=> 3-Aminopropanal + Ammonia + Hydrogen peroxide (R03139, EC 1.4.3.21). Catalysed by primary-amine oxidase: K7396_08385.

Compounds on the reference map, across all species
Acetyl-CoA; L-Aspartate; Malonyl-CoA; beta-Alanine; Propanoyl-CoA; Uracil; L-Histidine; 3-Oxopropanoate; Spermidine; 4-Aminobutanoate; Malonate; Carnosine; 5,6-Dihydrouracil; 4-Aminobutyraldehyde; Spermine; Propynoate; Pantothenate; Propenoyl-CoA; 1,3-Diaminopropane; 3-Hydroxypropanoate; N-Acetyl-beta-alanine; beta-Alanyl-N(pi)-methyl-L-histidine; beta-Alanyl-CoA; 3-Ureidopropionate; D-4'-Phosphopantothenate; Quinolinate; beta-Alanyl-L-arginine; beta-Alanyl-L-lysine; 3-Aminopropanal; 3-Hydroxypropionyl-CoA; beta-Nitropropanoate; 3-Aminopropiononitrile

Related pathways
  Fatty acid biosynthesis; Pyrimidine metabolism; Alanine, aspartate and glutamate metabolism; Arginine and proline metabolism; Cyanoamino acid metabolism; Propanoate metabolism; Pantothenate and CoA biosynthesis
